Heparan sulfate biosynthesis in Certhia brachydactyla

Class: Glycan metabolism. Proteins placed by automatic annotation (unreviewed entries).

Member: [heparan sulfate]-glucosamine N-sulfotransferase (EC 2.8.2.8). Genes: Ndst1 (CERBRA_R01159, A0A7L1WET8)
  alpha-D-glucosaminyl-[heparan sulfate](n) + 3'-phosphoadenylyl sulfate = N-sulfo-alpha-D-glucosaminyl-[heparan sulfate](n) + adenosine 3',5'-bisphosphate + 2 H(+) [RHEA:21980]
Member: protein xylosyltransferase (EC 2.4.2.26). Genes: Xylt2 (CERBRA_R12141, A0A7L1VU74), Xylt1 (CERBRA_R05077, A0A7L1WCL3)
  L-seryl-[protein] + UDP-alpha-D-xylose = 3-O-(beta-D-xylosyl)-L-seryl-[protein] + UDP + H(+) [RHEA:50192]
Other members. Genes: Ndst4 (CERBRA_R11471, A0A7L1W8E8), Ndst2 (CERBRA_R04734, A0A7L1WYS4)
